# Protein translocation > mitochondrion > inner mitochondrion membrane TIM translocation system > component B14-7

Organism: Brassica oleracea
Source: MapMan bin assignment (PLAZA 5.0)

Genes assigned to this bin (2):
- BolC4t28455H
- BolC4t21974H

Identifier: 23.2.3.8
Parent bin: Protein translocation > mitochondrion > inner mitochondrion membrane TIM translocation system
